Organism: Homoserinimonas aerilata. Proteins placed by automatic annotation (unreviewed entries).

Member: apolipoprotein N-acyltransferase (EC 2.3.1.269). Genes: lnt (FB562_1191, A0A542YJ47)
  N-terminal S-1,2-diacyl-sn-glyceryl-L-cysteinyl-[lipoprotein] + a glycerophospholipid = N-acyl-S-1,2-diacyl-sn-glyceryl-L-cysteinyl-[lipoprotein] + a 2-acyl-sn-glycero-3-phospholipid + H(+) [RHEA:48228]

Pathway: lipoprotein biosynthesis (N-acyl transfer) (protein modification) in Homoserinimonas aerilata.
